# Hepatocellular carcinoma - Nyctereutes procyonoides (raccoon dog)
KEGG pathway npo05225
Organism: Nyctereutes procyonoides (raccoon dog) (Eukaryotes > Animals > Mammals > Carnivora)
Derived from the reference map by orthology, which does not show that the pathway is active here.
Class: Human Diseases > Cancer: specific types

Hepatocellular carcinoma (HCC) is a major type of primary liver cancer and one of the rare human neoplasms etiologically linked to viral factors. It has been shown that, after HBV/HCV infection and alcohol or aflatoxin B1 exposure, genetic and epigenetic changes occur. The recurrent mutated genes were found to be highly enriched in multiple key driver signaling processes, including telomere maintenance, TP53, cell cycle regulation, the Wnt/beta-catenin pathway (CTNNB1 and AXIN1), the phosphatidylinositol-3 kinase (PI3K)/AKT/mammalian target of rapamycin (mTOR) pathway. Recent studies using whole-exome sequencing have revealed recurrent mutations in new driver genes involved in the chromatin remodelling (ARID1A and ARID2) and the oxidative stress (NFE2L2) pathways.

Interactions and regulation (reference wiring, genes placed by orthology)
- TGFA activates EGFR.
- EGFR activates SHC1 group (SHC1, SHC2, SHC3, SHC4) and PIK3CD group (PIK3CD, PIK3CA, PIK3CB, PIK3R1, PIK3R3, PIK3R2).
- EGFR indirectly activates PLCG1/PLCG2.
- SHC1 group activates GRB2.
- GRB2 activates SOS2/SOS1.
- SOS2/SOS1 activates HRAS/KRAS/NRAS.
- HRAS/KRAS/NRAS activates ARAF/BRAF/RAF1.
- ARAF/BRAF/RAF1 activates MAP2K1/MAP2K2 by phosphorylation.
- MAP2K1/MAP2K2 activates MAPK1/MAPK3/129502349 [ERK] by phosphorylation.
- PLCG1/PLCG2 activates D-myo-Inositol 1,4,5-trisphosphate and Diacylglycerol.
- Diacylglycerol activates PRKCA/PRKCB/PRKCG.
- PRKCA/PRKCB/PRKCG activates ELK1.
- PIK3CD group activates Phosphatidylinositol-3,4,5-trisphosphate.
- Phosphatidylinositol-3,4,5-trisphosphate activates AKT1 group (AKT1, AKT2, AKT3, 129514778 [AKT], 129517633 [AKT]).
- AKT1 group indirectly activates MTOR.
- AKT1 group inhibits BAD.
- BAD inhibits BCL2L1.
- MTOR activates RPS6KB2/RPS6KB1.
- Calcium cation activates PRKCA/PRKCB/PRKCG.
- RB1 has lost its interaction with E2F1/E2F2/E2F3.
- IGF2 activates IGF1R.
- IGF1R activates SHC1 group and PIK3CD group.
- TERT activates DNA.
- PTEN has lost its interaction with Phosphatidylinositol-3,4,5-trisphosphate.
- TP53 has lost its interaction with CDKN1A, GADD45G/GADD45A/GADD45B, BAX, BAK1, DDB2 and POLK.
- 129495075 [CDKN2A] has lost its interaction with the complex of CDK4/CDK6 + CCND1.
- The complex of CDK4/CDK6 + CCND1 phosphorylates RB1.
- RB1 dissociates from E2F1/E2F2/E2F3.
- TGFB1/TGFB2/TGFB3 activates the complex of TGFBR1 + TGFBR2.
- The complex of TGFBR1 + TGFBR2 has lost its interaction with SMAD2/SMAD3.
- SMAD2/SMAD3 binds 129495555 [SMAD4]/129514601 [SMAD4].
- WNT1 group (WNT1, WNT2B, WNT2, WNT3, WNT3A, WNT4, WNT5B, WNT5A, WNT6, WNT7B, WNT7A, WNT8B, WNT8A, WNT9B, WNT9A, WNT10B, WNT10A, WNT11, WNT16) activates the complex of LRP5/LRP6 + FZD1 group (FZD1, FZD7, FZD2, FZD3, FZD4, FZD8, FZD5, FZD6, FZD10, FZD9).
- FZD1 group activates DVL2/DVL1/DVL3.
- DVL2/DVL1/DVL3 binds 129523328 [FRAT1]/129523327 [FRAT2].
- DVL2/DVL1/DVL3 inhibits GSK3B.
- Superoxide inhibits KEAP1/129508832 [KLHL19].
- KEAP1/129508832 [KLHL19] inhibits NFE2L2.
- Acrolein inhibits KEAP1/129508832 [KLHL19].
- Hydroperoxyl radical inhibits KEAP1/129508832 [KLHL19].
- 4-Hydroxynonenal inhibits KEAP1/129508832 [KLHL19].
- The complex of AXIN1/AXIN2 + APC/APC2 + GSK3B inhibits the complex of CSNK1A1 + CTNNB1 by phosphorylation.
- Hydrogen peroxide inhibits KEAP1/129508832 [KLHL19].
- Nitric oxide inhibits KEAP1/129508832 [KLHL19].
- CTNNB1 activates TCF7 group (TCF7, TCF7L1, TCF7L2, LEF1).
- TCF7 group induces expression of MYC and CCND1.
- Hydroxyl radical inhibits KEAP1/129508832 [KLHL19].
- NFE2L2 induces expression of HMOX1, NQO1, MGST2 group (MGST2, MGST1, MGST3, GSTM3, GSTO2, GSTO1, 129503888 [GST], 129507715 [GST], 129508063 [GST], 129508064 [GST], 129508065 [GST], 129508066 [GST], 129512342 [GST], 129512343 [GST], 129512344 [GST], 129513051 [GST], 129517785 [GST], 129520272 [GST], 129520772 [GST], 129503208 [GSTP], 129503209 [GSTP], 129507966 [GSTP], 129520093 [GSTP], 129521167 [GSTP]) and TXNRD2/TXNRD1/TXNRD3.
- HGF activates MET.
- MET activates GRB2 and GAB1.
- GAB1 activates PIK3CD group.
- AKT1 group inhibits BAD by phosphorylation.
- The complex of ARID1B/ARID1A + ACTG1/ACTB + PHF10/DPF3/DPF1 + ACTL6A/ACTL6B + SMARCD2 group (SMARCD2, SMARCD3, SMARCD1, 129499758 [SMARCD]) + SMARCE1 binds the complex of SMARCB1 + SMARCC2/SMARCC1 + SMARCA2/SMARCA4.
- The complex of SMARCB1 + SMARCC2/SMARCC1 + SMARCA2/SMARCA4 binds the complex of ARID2 + PBRM1 + SMARCE1 + BRD7 + ACTG1/ACTB + ACTL6A/ACTL6B + SMARCD2 group + PHF10/DPF3/DPF1.

Genes
- WNT2B (129501220): protein Wnt-2b isoform X1 [K00182]
- WNT2 (129502893): protein Wnt-2 [K00182]
- WNT3 (129506798): LOW QUALITY PROTEIN: proto-oncogene Wnt-3 [K00312]
- WNT3A (129515047): protein Wnt-3a [K00312]
- NQO1 (129497708): NAD(P)H dehydrogenase (quinone) [K00355; EC 1.6.5.2]
- WNT4 (129513678): protein Wnt-4 isoform X1 [K00408]
- WNT5B (129503341): protein Wnt-5b isoform X1 [K00444]
- WNT5A (129521805): protein Wnt-5a isoform X1 [K00444]
- WNT6 (129523023): protein Wnt-6 [K00445]
- HMOX1 (129512099): heme oxygenase 1 [K00510; EC 1.14.14.18]
- WNT7B (129511925): protein Wnt-7b isoform X1 [K00572]
- WNT7A (129521980): protein Wnt-7a [K00572]
- WNT8B (129493561): protein Wnt-8b [K00714]
- WNT8A (129494611): protein Wnt-8a [K00714]
- 129503888: glutathione S-transferase A4-like [K00799; EC 2.5.1.18]
- MGST2 (129504376): microsomal glutathione S-transferase 2 isoform X1 [K00799; EC 2.5.1.18]
- MGST1 (129505666): microsomal glutathione S-transferase 1 [K00799; EC 2.5.1.18]
- 129507715: glutathione S-transferase theta-2B-like [K00799; EC 2.5.1.18]
- 129508063: glutathione S-transferase theta-1-like [K00799; EC 2.5.1.18]
- 129508064: glutathione S-transferase theta-4 [K00799; EC 2.5.1.18]
- 129508065: LOW QUALITY PROTEIN: glutathione S-transferase theta-1-like [K00799; EC 2.5.1.18]
- 129508066: glutathione S-transferase theta-3-like [K00799; EC 2.5.1.18]
- 129512342: glutathione S-transferase A3 [K00799; EC 2.5.1.18]
- 129512343: glutathione S-transferase A4-like [K00799; EC 2.5.1.18]
- 129512344: glutathione S-transferase A4 isoform X1 [K00799; EC 2.5.1.18]
- 129513051: glutathione S-transferase-like [K00799; EC 2.5.1.18]
- MGST3 (129515365): microsomal glutathione S-transferase 3 [K00799; EC 2.5.1.18]
- 129517785: glutathione S-transferase A4-like [K00799; EC 2.5.1.18]
- GSTM3 (129519079): glutathione S-transferase Mu 3 isoform X1 [K00799; EC 2.5.1.18]
- 129520272: glutathione S-transferase Mu 1 [K00799; EC 2.5.1.18]
- 129520772: microsomal glutathione S-transferase 3-like [K00799; EC 2.5.1.18]
- GSTO2 (129523112): glutathione S-transferase omega-2 [K00799; EC 2.5.1.18]
- GSTO1 (129523231): glutathione S-transferase omega-1 [K00799; EC 2.5.1.18]
- PIK3CD (129496789): phosphatidylinositol 4,5-bisphosphate 3-kinase catalytic subunit delta isoform isoform X1 [K00922; EC 2.7.1.153]
- PIK3CA (129498637): phosphatidylinositol 4,5-bisphosphate 3-kinase catalytic subunit alpha isoform [K00922; EC 2.7.1.153]
- PIK3CB (129507069): phosphatidylinositol 4,5-bisphosphate 3-kinase catalytic subunit beta isoform [K00922; EC 2.7.1.153]
- WNT9B (129500703): protein Wnt-9b [K01064]
- WNT9A (129514999): protein Wnt-9a [K01064]
- PTEN (129507556): phosphatidylinositol 3,4,5-trisphosphate 3-phosphatase and dual-specificity protein phosphatase PTEN [K01110; EC 3.1.3.16, 3.1.3.48, 3.1.3.67]
- PLCG1 (129493567): 1-phosphatidylinositol 4,5-bisphosphate phosphodiesterase gamma-1 isoform X1 [K01116; EC 3.1.4.11]
- WNT10B (129517200): protein Wnt-10b [K01357]
- WNT10A (129522994): protein Wnt-10a [K01357]
- WNT11 (129506696): protein Wnt-11 [K01384]
- WNT16 (129502963): protein Wnt-16 isoform X1 [K01558]
- APC (129519526): adenomatous polyposis coli protein isoform X1 [K02085]
- APC2 (129521503): LOW QUALITY PROTEIN: adenomatous polyposis coli protein 2 [K02085]
- CDK4 (129511485): cyclin-dependent kinase 4 [K02089; EC 2.7.11.22]
- CDK6 (129498092): cyclin-dependent kinase 6 [K02091; EC 2.7.11.22]
- CTNNB1 (129506984): catenin beta-1 [K02105]
- AXIN1 (129519365): axin-1 isoform X1 [K02157]
- BAD (129503119): bcl2-associated agonist of cell death [K02158]
- BAX (129501028): apoptosis regulator BAX isoform X1 [K02159]
- FZD2 (129510346): frizzled-2 [K02235]
- FZD3 (129493707): frizzled-3 [K02329]
- DVL2 (129496981): segment polarity protein dishevelled homolog DVL-2 isoform X1 [K02353]
- DVL1 (129497764): segment polarity protein dishevelled homolog DVL-1 isoform X1 [K02353]
- DVL3 (129498669): segment polarity protein dishevelled homolog DVL-3 isoform X1 [K02353]
- FZD4 (129506743): frizzled-4 [K02354]
- FZD8 (129499073): frizzled-8 [K02375]
- FZD5 (129522741): LOW QUALITY PROTEIN: frizzled-5 [K02375]
- FZD6 (129495713): frizzled-6 isoform X1 [K02376]
- FZD1 (129498263): frizzled-1 [K02432]
- FZD7 (129522877): frizzled-7 isoform X1 [K02432]
- TCF7 (129494859): transcription factor 7 isoform X1 [K02620]
- PIK3R1 (129513452): phosphatidylinositol 3-kinase regulatory subunit alpha isoform X1 [K02649]
- PIK3R3 (129520803): phosphatidylinositol 3-kinase regulatory subunit gamma isoform X1 [K02649]
- PIK3R2 (129522073): phosphatidylinositol 3-kinase regulatory subunit beta [K02649]
- PRKCA (129494612): protein kinase C alpha type [K02677; EC 2.7.11.13]
- HRAS (129494224): GTPase HRas isoform X1 [K02833]
- FZD10 (129508175): frizzled-10 [K02842]
- FZD9 (129519529): frizzled-9 [K02842]
- LRP5 (129500698): low-density lipoprotein receptor-related protein 5 [K03068]
- LRP6 (129517122): low-density lipoprotein receptor-related protein 6 [K03068]
- 129523328: frequently rearranged in advanced T-cell lymphomas 1 [K03069]
- GSK3B (129503652): glycogen synthase kinase-3 beta isoform X1 [K03083; EC 2.7.11.26]
- 129523327: frequently rearranged in advanced T-cell lymphomas 2 [K03096]
- SOS2 (129496132): son of sevenless homolog 2 [K03099]
- SOS1 (129510881): son of sevenless homolog 1 isoform X1 [K03099]
- WNT1 (129517408): proto-oncogene Wnt-1 [K03209]
- POLK (129521032): DNA polymerase kappa isoform X1 [K03511; EC 2.7.7.7]
- EGFR (129494118): epidermal growth factor receptor isoform X1 [K04361; EC 2.7.10.1]
- GRB2 (129511906): growth factor receptor-bound protein 2 [K04364]
- BRAF (129515848): serine/threonine-protein kinase B-raf isoform X1 [K04365; EC 2.7.11.1]
- RAF1 (129522592): RAF proto-oncogene serine/threonine-protein kinase isoform X1 [K04366; EC 2.7.11.1]
- MAP2K1 (129506345): dual specificity mitogen-activated protein kinase kinase 1 [K04368; EC 2.7.12.2]
- MAP2K2 (129522322): dual specificity mitogen-activated protein kinase kinase 2 [K04369; EC 2.7.12.2]
- 129502349: mitogen-activated protein kinase 1/3 [K04371; EC 2.7.11.24]
- MAPK1 (129507918): mitogen-activated protein kinase 1 [K04371; EC 2.7.11.24]
- MAPK3 (129519082): mitogen-activated protein kinase 3 [K04371; EC 2.7.11.24]
- ELK1 (129518389): ETS domain-containing protein Elk-1 [K04375]
- MYC (129502657): myc proto-oncogene protein [K04377]
- AXIN2 (129507164): axin-2 isoform X1 [K04385]
- TGFBR2 (129507207): TGF-beta receptor type-2 [K04388; EC 2.7.11.30]
- GADD45G (129500388): growth arrest and DNA damage-inducible protein GADD45 gamma isoform X1 [K04402]
- GADD45A (129519073): growth arrest and DNA damage-inducible protein GADD45 alpha [K04402]
- GADD45B (129521889): growth arrest and DNA damage-inducible protein GADD45 beta [K04402]
- TP53 (129497070): cellular tumor antigen p53 isoform X1 [K04451]
- AKT1 (129495892): RAC-alpha serine/threonine-protein kinase [K04456; EC 2.7.11.1]
- AKT2 (129499851): RAC-beta serine/threonine-protein kinase isoform X1 [K04456; EC 2.7.11.1]
- AKT3 (129508823): RAC-gamma serine/threonine-protein kinase [K04456; EC 2.7.11.1]
- 129514778: RAC serine/threonine-protein kinase [K04456; EC 2.7.11.1]
- 129517633: RAC serine/threonine-protein kinase [K04456; EC 2.7.11.1]
- TCF7L1 (129510910): transcription factor 7-like 1 [K04490]
- TCF7L2 (129493862): transcription factor 7-like 2 isoform X1 [K04491]
- LEF1 (129521205): lymphoid enhancer-binding factor 1 isoform X1 [K04492]
- SMAD2 (129508622): mothers against decapentaplegic homolog 2 isoform X1 [K04500]
- 129495555: mothers against decapentaplegic homolog 4 [K04501]
- 129514601: mothers against decapentaplegic homolog 4 [K04501]
- CCND1 (129502968): G1/S-specific cyclin-D1 [K04503]
- BCL2L1 (129496481): bcl-2-like protein 1 [K04570]
- TGFBR1 (129495112): TGF-beta receptor type-1 isoform X1 [K04674; EC 2.7.11.30]
- RPS6KB2 (129501834): ribosomal protein S6 kinase beta-2 isoform X1 [K04688; EC 2.7.11.1]
- RPS6KB1 (129510988): ribosomal protein S6 kinase beta-1 isoform X1 [K04688; EC 2.7.11.1]
- IGF1R (129510268): insulin-like growth factor 1 receptor [K05087; EC 2.7.10.1]
- MET (129502777): LOW QUALITY PROTEIN: hepatocyte growth factor receptor [K05099; EC 2.7.10.1]
- HGF (129494407): hepatocyte growth factor isoform X1 [K05460]
- NFE2L2 (129498775): nuclear factor erythroid 2-related factor 2 isoform X1 [K05638]
- ACTG1 (129508542): actin, cytoplasmic 2 [K05692]
- ACTB (129519522): actin, cytoplasmic 1 [K05692]
- PLCG2 (129497753): 1-phosphatidylinositol 4,5-bisphosphate phosphodiesterase gamma-2 [K05859; EC 3.1.4.11]
- SHC1 (129508769): SHC-transforming protein 1 isoform X1 [K06279]
- RB1 (129516428): retinoblastoma-associated protein isoform X1 [K06618]
- E2F3 (129507839): transcription factor E2F3 isoform X1 [K06620]
- 129495075: cyclin-dependent kinase inhibitor 2A-like isoform X1 [K06621]
- CDKN1A (129512989): cyclin-dependent kinase inhibitor 1 [K06625]
- MTOR (129513263): serine/threonine-protein kinase mTOR [K07203; EC 2.7.11.1]
- KRAS (129505561): GTPase KRas isoform X1 [K07827]
- NRAS (129501466): GTPase NRas [K07828]
- TGFA (129511504): protransforming growth factor alpha [K08774]
- ARAF (129518309): serine/threonine-protein kinase A-Raf [K08845; EC 2.7.11.1]
- CSNK1A1 (129509530): casein kinase I isoform X1 [K08957; EC 2.7.11.1]
- E2F2 (129514246): transcription factor E2F2 [K09389]
- GAB1 (129504382): GRB2-associated-binding protein 1 isoform X1 [K09593]
- DDB2 (129499055): DNA damage-binding protein 2 isoform X1 [K10140]
- 129508832: kelch-like ECH-associated protein 1 [K10456]
- KEAP1 (129521540): kelch-like ECH-associated protein 1 [K10456]
- TERT (129498630): LOW QUALITY PROTEIN: telomerase reverse transcriptase [K11126; EC 2.7.7.49]
- ACTL6A (129498535): actin-like protein 6A [K11340]
- SMARCA2 (129499797): SWI/SNF-related matrix-associated actin-dependent regulator of chromatin subfamily A member 2/4 [K11647; EC 5.6.2.-]
- SMARCA4 (129521679): SWI/SNF-related matrix-associated actin-dependent regulator of chromatin subfamily A member 2/4 [K11647; EC 5.6.2.-]
- SMARCB1 (129507649): SWI\/SNF-related matrix-associated actin-dependent regulator of chromatin subfamily B member 1 isoform X1 [K11648]
- SMARCC2 (129511636): SWI/SNF-related matrix-associated actin-dependent regulator of chromatin subfamily C [K11649]
- SMARCC1 (129521624): SWI/SNF-related matrix-associated actin-dependent regulator of chromatin subfamily C [K11649]
- 129499758: SWI/SNF-related matrix-associated actin-dependent regulator of chromatin subfamily D [K11650]
- SMARCD2 (129511350): SWI/SNF-related matrix-associated actin-dependent regulator of chromatin subfamily D [K11650]
- SMARCD3 (129515908): SWI/SNF-related matrix-associated actin-dependent regulator of chromatin subfamily D [K11650]
- SMARCD1 (129517293): SWI/SNF-related matrix-associated actin-dependent regulator of chromatin subfamily D [K11650]
- SMARCE1 (129513458): SWI/SNF-related matrix-associated actin-dependent regulator of chromatin subfamily E member 1 [K11651]
- ACTL6B (129519913): actin-like protein 6B [K11652]
- ARID1B (129500956): AT-rich interactive domain-containing protein 1 [K11653]
- ARID1A (129513278): AT-rich interactive domain-containing protein 1 [K11653]
- BRD7 (129513554): bromodomain-containing protein 7 [K11723]
- PBRM1 (129521688): protein polybromo-1 [K11757]
- ARID2 (129505566): AT-rich interactive domain-containing protein 2 [K11765]
- TGFB1 (129500810): transforming growth factor beta-1 proprotein isoform X1 [K13375]
- TGFB2 (129515208): transforming growth factor beta-2 proprotein isoform X1 [K13376]
- TGFB3 (129496088): transforming growth factor beta-3 proprotein [K13377]
- IGF2 (129503212): insulin-like growth factor 2 [K13769]
- BAK1 (129513046): bcl-2 homologous antagonist/killer isoform X1 [K14021]
- SHC2 (129522289): SHC-transforming protein 2 [K17447]
- SHC3 (129500459): SHC-transforming protein 3 isoform X1 [K17448]
- SHC4 (129506392): SHC-transforming protein 4 [K17449]
- E2F1 (129496621): transcription factor E2F1 [K17454]
- PRKCB (129519978): protein kinase C beta type isoform X1 [K19662; EC 2.7.11.13]
- PRKCG (129500385): protein kinase C gamma type [K19663; EC 2.7.11.13]
- TXNRD2 (129507718): thioredoxin reductase (NADPH) [K22182; EC 1.8.1.9]
- TXNRD1 (129511585): thioredoxin reductase (NADPH) [K22182; EC 1.8.1.9]
- TXNRD3 (129521599): thioredoxin reductase (NADPH) [K22182; EC 1.8.1.9]
- PHF10 (129512499): BRG1-associated factor 45A [K22197]
- DPF3 (129495856): zinc finger protein neuro-d4/cer-d4 [K22198]
- DPF1 (129500394): zinc finger protein neuro-d4/cer-d4 [K22198]
- SMAD3 (129506293): mothers against decapentaplegic homolog 3 isoform X1 [K23605]
- 129503208: glutathione S-transferase P [K23790; EC 2.5.1.18]
- 129503209: glutathione S-transferase P-like [K23790; EC 2.5.1.18]
- 129507966: glutathione S-transferase P-like [K23790; EC 2.5.1.18]
- 129520093: glutathione S-transferase P-like [K23790; EC 2.5.1.18]
- 129521167: glutathione S-transferase P-like [K23790; EC 2.5.1.18]
